One subsystem of EMBL GEMs Rhodococcus rhodnii NBRC 100604, a genome-scale metabolic model of Rhodococcus rhodnii NBRC 100604: 33 reactions and 24 genes.
The model file names no subsystems; reactions are grouped by the subsystem or pathway that their identifiers have in BiGG, VMH, KEGG or MetaCyc, so a group may be only a fragment of its pathway.

1. 4 aminobutyrate reversible transport in via proton symport
   4-Aminobutanoate [extracellular space] + H+ [extracellular space] <-> 4-Aminobutanoate [cytosol] + H+ [cytosol]
   Genes: WP_010838538.1 or WP_040772886.1

2. Acetaldehyde reversible transport
   Acetaldehyde [extracellular space] <-> Acetaldehyde [cytosol]
   Genes: none (spontaneous)

3. L alanine reversible transport via proton symport
   L-Alanine [extracellular space] + H+ [extracellular space] <-> L-Alanine [cytosol] + H+ [cytosol]
   Genes: WP_010836916.1 or WP_040774836.1

4. ARGtiDF
   L-Arginine [extracellular space] <-> L-Arginine [cytosol]
   Genes: WP_081634258.1

5. Benzoate transport (diffusion)
   Benzoate [extracellular space] <-> Benzoate [cytosol]
   Genes: none (spontaneous)

6. Choline transport via proton symport
   Choline [extracellular space] + H+ [extracellular space] <-> Choline [cytosol] + H+ [cytosol]
   Genes: WP_010836513.1

7. CO2 transporter via diffusion
   CO2 [extracellular space] <-> CO2 [cytosol]
   Genes: none (spontaneous)

8. D lactate transport via proton symport
   H+ [extracellular space] + D-Lactate [extracellular space] <-> H+ [cytosol] + D-Lactate [cytosol]
   Genes: WP_010840164.1

9. Ethanolamine transport via diffusion  extracellular
   Ethanolamine [extracellular space] <-> Ethanolamine [cytosol]

10. Glyceraldehyde facilitated diffusion
   D-Glyceraldehyde [extracellular space] <-> D-Glyceraldehyde [cytosol]

11. Glycolate transport via proton symport, reversible
   Glycolate [extracellular space] + H+ [extracellular space] <-> Glycolate [cytosol] + H+ [cytosol]
   Genes: WP_010840164.1

12. Glycine reversible transport via proton symport
   Glycine [extracellular space] + H+ [extracellular space] <-> Glycine [cytosol] + H+ [cytosol]
   Genes: WP_010836916.1

13. Guanine reversible transport via proton symport
   Guanine [extracellular space] + H+ [extracellular space] -> Guanine [cytosol] + H+ [cytosol]
   Genes: WP_010836901.1

14. H2O transport via diffusion
   H2O [extracellular space] <-> H2O [cytosol]
   Genes: WP_010838256.1 (can also be spontaneous)

15. H2St
   Hydrogen sulfide [extracellular space] <-> Hydrogen sulfide [cytosol]
   Genes: none (spontaneous)

16. Hypoxanthine reversible transport via proton symport
   H+ [extracellular space] + Hypoxanthine [extracellular space] -> H+ [cytosol] + Hypoxanthine [cytosol]
   Genes: WP_010836901.1

17. Potassium reversible transport  via proton symport
   H+ [extracellular space] + Potassium [extracellular space] -> H+ [cytosol] + Potassium [cytosol]
   Genes: WP_010836955.1

18. L lactate reversible transport via proton symport
   H+ [extracellular space] + L-Lactate [extracellular space] <-> H+ [cytosol] + L-Lactate [cytosol]
   Genes: WP_010840164.1

19. LYStiDF
   L-Lysine [extracellular space] <-> L-Lysine [cytosol]
   Genes: WP_081634258.1

20. Sodium proton antiporter  HNA is 11
   Sodium [cytosol] + H+ [extracellular space] -> H+ [cytosol] + Sodium [extracellular space]
   Genes: WP_010836496.1 or WP_010836709.1 or WP_010836710.1 or WP_010836711.1 or WP_010836939.1 or WP_010837335.1 or WP_010838123.1

21. Ammonia reversible transport
   Ammonium [extracellular space] <-> Ammonium [cytosol]
   Genes: WP_081634177.1 (can also be spontaneous)

22. NO transport (diffusion)
   Nitric oxide [extracellular space] <-> Nitric oxide [cytosol]

23. O2 transport  diffusion
   O2 [extracellular space] <-> O2 [cytosol]
   Genes: none (spontaneous)

24. Pantothenate reversible transport via proton symport
   H+ [extracellular space] + (R)-Pantothenate [extracellular space] <-> H+ [cytosol] + (R)-Pantothenate [cytosol]
   Genes: WP_010836971.1

25. Pantothenate sodium symporter
   Sodium [extracellular space] + (R)-Pantothenate [extracellular space] <-> Sodium [cytosol] + (R)-Pantothenate [cytosol]
   Genes: WP_010838088.1

26. L proline reversible transport via proton symport
   H+ [extracellular space] + L-Proline [extracellular space] <-> H+ [cytosol] + L-Proline [cytosol]
   Genes: WP_010838278.1

27. Spermidine transport out via proton antiport
   Spermidine [cytosol] + H+ [extracellular space] -> H+ [cytosol] + Spermidine [extracellular space]
   Genes: WP_010837278.1

28. Succinate transport via proton symport
   H+ [extracellular space] + Succinate [extracellular space] <-> H+ [cytosol] + Succinate [cytosol]
   Genes: WP_040775439.1 or WP_051111206.1

29. Urea transport via facilitate diffusion
   Urea [extracellular space] <-> Urea [cytosol]

30. Alpha ketoglutaratemalate transporter
   2-Oxoglutarate [cytosol] + L-Malate [extracellular space] <-> L-Malate [cytosol] + 2-Oxoglutarate [extracellular space]
   Genes: WP_051111206.1

31. 2 oxoglutarate reversible transport via symport
   2-Oxoglutarate [extracellular space] + H+ [extracellular space] <-> 2-Oxoglutarate [cytosol] + H+ [cytosol]
   Genes: WP_051111206.1

32. Ornithine transport via diffusion
   Ornithine [extracellular space] <-> Ornithine [cytosol]
   Genes: WP_081634258.1

33. Putrescine/ornithine antiporter
   Ornithine [cytosol] + Putrescine [extracellular space] <-> Putrescine [cytosol] + Ornithine [extracellular space]

Genes: WP_010838538.1, WP_040772886.1, WP_051111206.1, WP_010836916.1, WP_040774836.1, WP_081634258.1, WP_010836513.1, WP_010840164.1, WP_010836901.1, WP_010838256.1, WP_010836955.1, WP_010836496.1, WP_010836709.1, WP_010836710.1, WP_010836711.1, WP_010836939.1, WP_010837335.1, WP_010838123.1, WP_081634177.1, WP_010836971.1, WP_010838088.1, WP_010838278.1, WP_010837278.1, WP_040775439.1

Subsystem: Transport, extracellular